A KEGG organism pathway
Organism: Rouxiella chamberiensis (Prokaryotes > Bacteria > Enterobacteria > Rouxiella)
Derived from the reference map by orthology, which does not show that the pathway is active here.

Reactions
  L-Tyrosine <=> 3-(4-Hydroxyphenyl)pyruvate. L-Tyrosine + 2-Oxoglutarate <=> 3-(4-Hydroxyphenyl)pyruvate + L-Glutamate (R00734, EC 2.6.1.1, 2.6.1.57, 2.6.1.9). Catalysed by aspartate aminotransferase: O1V66_03620, O1V66_07250, O1V66_08955; aspartate aminotransferase: O1V66_11110; histidinol-phosphate aminotransferase: hisC (O1V66_05975); aromatic-amino-acid transaminase: O1V66_15590.
  4-Maleylacetoacetate <=> 4-Fumarylacetoacetate (R03181, EC 5.2.1.2). Catalysed by maleylacetoacetate isomerase: maiA (O1V66_03420).
  Tyramine => 4-Hydroxyphenylacetaldehyde. Tyramine + H2O + Oxygen <=> 4-Hydroxyphenylacetaldehyde + Ammonia + Hydrogen peroxide (R02382, EC 1.4.3.-). Catalysed by tyramine oxidase subunit A: O1V66_04845; tyramine oxidase subunit B: O1V66_04835.
  3-Fumarylpyruvate => Pyruvate + Fumarate. 3-Fumarylpyruvate + H2O <=> Fumarate + Pyruvate (R01085, EC 3.7.1.20). Catalysed by fumarylpyruvate hydrolase: O1V66_08125.
  4-Hydroxyphenylacetaldehyde => 4-Hydroxyphenylethanol. 4-Hydroxyphenylethanol + NAD+ <=> 4-Hydroxyphenylacetaldehyde + NADH + H+ (R04304, EC 1.1.1.90). Catalysed by aryl-alcohol dehydrogenase: O1V66_11680.
  Succinate semialdehyde => Succinate. Succinate semialdehyde + NAD+ + H2O <=> Succinate + NADH + H+ (R00713, EC 1.2.1.16). Catalysed by succinate-semialdehyde dehydrogenase / glutarate-semialdehyde dehydrogenase: O1V66_11770, O1V66_15310.
  Succinate semialdehyde => Succinate. Succinate semialdehyde + NADP+ + H2O <=> Succinate + NADPH + H+ (R00714, EC 1.2.1.16, 1.2.1.79). Catalysed by succinate-semialdehyde dehydrogenase / glutarate-semialdehyde dehydrogenase: O1V66_11770, O1V66_15310.
  Dopamine => 3,4-Dihydroxyphenylacetaldehyde. Dopamine + H2O + Oxygen <=> 3,4-Dihydroxyphenylacetaldehyde + Ammonia + Hydrogen peroxide (R04300, EC 1.4.3.-). Catalysed by tyramine oxidase subunit A: O1V66_04845; tyramine oxidase subunit B: O1V66_04835.

This pathway is Tyrosine metabolism - Rouxiella chamberiensis.
KEGG pathway rcb00350
Class: Metabolism > Amino acid metabolism
